L-valine biosynthesis in Spirochaeta isovalerica

Class: Amino-acid biosynthesis. Proteins placed by automatic annotation (unreviewed entries).

Sub-pathway: L-valine from pyruvate
Step 1 of 4: acetolactate synthase (EC 2.2.1.6). Genes: HNR50_002965 (A0A841RBE2), HNR50_002966 (A0A841RC77)
  2 pyruvate + H(+) = (2S)-2-acetolactate + CO2 [RHEA:25249]
Step 2 of 4: ketol-acid reductoisomerase (NADP(+)) (EC 1.1.1.86); ketol-acid reductoisomerase [NAD(P)(+)] (EC 1.1.1.383). Genes: ilvC (HNR50_004144, A0A841REE2)
  (2R)-2,3-dihydroxy-3-methylbutanoate + NADP(+) = (2S)-2-acetolactate + NADPH + H(+) [RHEA:22068]
  (2R,3R)-2,3-dihydroxy-3-methylpentanoate + NADP(+) = (S)-2-ethyl-2-hydroxy-3-oxobutanoate + NADPH + H(+) [RHEA:13493]
Step 3 of 4: dihydroxy-acid dehydratase (EC 4.2.1.9). Genes: ilvD (HNR50_004254, A0A841RAY9)
  (2R)-2,3-dihydroxy-3-methylbutanoate = 3-methyl-2-oxobutanoate + H2O [RHEA:24809]
  (2R,3R)-2,3-dihydroxy-3-methylpentanoate = (S)-3-methyl-2-oxopentanoate + H2O [RHEA:27694]
Step 4 of 4: branched-chain-amino-acid transaminase (EC 2.6.1.42). Genes: HNR50_003372 (A0A841RHB7)
  L-valine + 2-oxoglutarate = 3-methyl-2-oxobutanoate + L-glutamate [RHEA:24813]
  L-leucine + 2-oxoglutarate = 4-methyl-2-oxopentanoate + L-glutamate [RHEA:18321]
  L-isoleucine + 2-oxoglutarate = (S)-3-methyl-2-oxopentanoate + L-glutamate [RHEA:24801]
